Organism: Corallococcus carmarthensis. Proteins placed by automatic annotation (unreviewed entries).

Sub-pathway: GMP from XMP (L-Gln route)
Step 1 of 1: GMP synthase (glutamine-hydrolyzing) (EC 6.3.5.2). Genes: guaA (D7X32_21745, A0A3A8K9H6)
  XMP + L-glutamine + ATP + H2O = GMP + L-glutamate + AMP + diphosphate + 2 H(+) [RHEA:11680]

Pathway: GMP biosynthesis (purine metabolism) in Corallococcus carmarthensis.
